AGORA2 Barnesiella intestinihominis ERR1203957, a genome-scale metabolic model of Barnesiella intestinihominis ERR1203957: subsystems with one or two reactions

Aminobenzoate degradation
- 4-nitrophenyl phosphate(2-) + H2O → H+ + phosphate + 4-Hydroxynitrobenzene, p-Nitrophenol in the cytosol. 4-Nitrophenyl phosphate phosphohydrolase (EC 3.1.3.1, 3.1.3.2, 3.1.3.41), encoded by ERR1203957.contigs.RAST.CDS.1965 or ERR1203957.contigs.RAST.CDS.1168 or ERR1203957.contigs.RAST.CDS.1054.

Fatty acid oxidation
- acyl carrier protein + Acetyl-CoA ⇌ Acetyl-ACP + CoA in the cytosol. Acetyl Coenzyme A Acp Transacylase (EC 2.3.1.38), encoded by ERR1203957.contigs.RAST.CDS.814 and ERR1203957.contigs.RAST.CDS.129.
- acyl carrier protein + Malonyl-CoA ⇌ CoA + Malonyl-[acyl-carrier protein] in the cytosol. Malonyl Coenzyme A-Acp Transacylase (EC 2.3.1.85), encoded by ERR1203957.contigs.RAST.CDS.2655.

Phosphonate and phosphinate metabolism
- (2-Aminoethyl)phosphonate + Pyruvate → L-alanine + Phosphonoacetaldehyde in the cytosol. 2 aminoethylphosphonate pyruvate transaminase (EC 2.6.1.37), encoded by ERR1203957.contigs.RAST.CDS.1640.

Glutathione metabolism
- L-cysteinylglycine + H2O → L-cysteine + Glycine in the cytosol. Alanyl Aminopeptidase (Cys-Gly) (EC 3.4.11.1, 3.4.11.2, 3.4.11.23, 3.4.13.-, 3.4.13.18), encoded by ERR1203957.contigs.RAST.CDS.285 or (ERR1203957.contigs.RAST.CDS.2542 or ERR1203957.contigs.RAST.CDS.583).
- 2 Reduced glutathione + NADP+ ⇌ Oxidized glutathione + H+ + NADPH in the cytosol. glutathione disulfide reductase (EC 1.8.1.7), no gene assigned.

Benzoate degradation
- 2-Carboxy-2,5-dihydro-5-oxofuran-2-acetate + H+ → 5-Oxo-4,5-dihydrofuran-2-acetate + CO2 in the cytosol. 4-carboxymuconolactone decarboxylase (EC 4.1.1.44), encoded by ERR1203957.contigs.RAST.CDS.456 or ERR1203957.contigs.RAST.CDS.167.

Nucleotide sugar metabolism
- dTTP + D-Glucose 1-phosphate + H+ → dTDP-glucose(2-) + Diphosphate in the cytosol. Glucose-1-Phosphate Thymidylyltransferase (EC 2.7.7.24), encoded by ERR1203957.contigs.RAST.CDS.1633 or ERR1203957.contigs.RAST.CDS.315.
- dTDP-glucose(2-) → dTDP-4-dehydro-6-deoxy-alpha-D-glucose(2-) + H2O in the cytosol. DTDPglucose 4, 6-Dehydratase (EC 4.2.1.46), encoded by ERR1203957.contigs.RAST.CDS.1632.

tRNA Charging
- ATP + L-glutamate + tRNA (Glu) → AMP + L-Glutamyl-tRNA(Glu) + Diphosphate in the cytosol. Glutamyl-tRNA synthetase (EC 6.1.1.17), encoded by ERR1203957.contigs.RAST.CDS.611.

Tetrahydrobiopterin metabolism
- GTP + H2O → 7,8-dihydroneopterin 3-triphosphate(4-) + Formate + H+ in the cytosol. GTP Cyclohydrolase I (EC 3.5.4.16), encoded by ERR1203957.contigs.RAST.CDS.2789.

Drug metabolism
- ATP [cytosol] + H2O [cytosol] + potassium [periplasm] → ADP [cytosol] + H+ [periplasm] + potassium [cytosol] + phosphate [cytosol]. H+/K+ Gastric/Non-Gastric P-ATPase And ABC ATPase, periplasmatic (EC 3.6.3.10, 3.6.3.12), no gene assigned.

Squalene and cholesterol synthesis
- Isopentenyl diphosphate ⇌ Dimethylallyl diphosphate in the cytosol. Isopentenyl-Diphosphate D-Isomerase (EC 5.3.3.2), encoded by ERR1203957.contigs.RAST.CDS.845.

Unassigned
- H+ + Oxaloacetate → CO2 + Pyruvate in the cytosol. Oxaloacetate Decarboxylase (EC 1.1.1.38, 1.1.1.40, 4.1.1.-, 4.1.1.3), encoded by ERR1203957.contigs.RAST.CDS.700 or ERR1203957.contigs.RAST.CDS.2631.
- ATP + D-glycerate → 3-Phospho-D-glycerate + ADP + H+ in the cytosol. ATP:(R)-Glycerate 3-Phosphotransferase Ec:2.7.1.31, encoded by ERR1203957.contigs.RAST.CDS.1347.

Aminophosphonate metabolism
- H2O + Phosphonoacetaldehyde → Acetaldehyde + phosphate in the cytosol. phosphonoacetaldehyde hydrolase (EC 3.11.1.1), encoded by ERR1203957.contigs.RAST.CDS.1639.

Oxidative phosphorylation
- H2O + Diphosphate → H+ + 2 phosphate in the cytosol. Inorganic Diphosphatase (EC 3.6.1.1), no gene assigned.
- H2O + triphosphate(5-) → H+ + phosphate + Diphosphate in the cytosol. Inorganic Triphosphatase (EC 3.6.1.25), no gene assigned.

Others
- NADP+ + Protein dithiol ⇌ H+ + NADPH + Protein disulfide in the cytosol. NADPH protein-disulfide oxidoreductase, encoded by ERR1203957.contigs.RAST.CDS.841.

Lipoate metabolism
- ATP + Lipoate ⇌ lipoyl-AMP(1-) + Diphosphate in the cytosol. RE1944 (EC 2.3.1.65), encoded by ERR1203957.contigs.RAST.CDS.89.

ROS detoxification
- 2 H+ + 2 superoxide → Hydrogen peroxide + O2 in the cytosol. Superoxide Dismutase (EC 1.15.1.1), encoded by ERR1203957.contigs.RAST.CDS.2439.
- Hydrogen peroxide + Reduced thioredoxin → 2 H2O + Oxidized thioredoxin in the cytosol. hydrogen peroxide reductase (thioredoxin) (EC 1.11.1.7), encoded by ERR1203957.contigs.RAST.CDS.1059 or ERR1203957.contigs.RAST.CDS.1755 or ERR1203957.contigs.RAST.CDS.364.

Sulfur metabolism
- H+ + NADPH + Oxidized thioredoxin ⇌ NADP+ + Reduced thioredoxin in the cytosol. Thioredoxin reductase (EC 1.8.1.9), encoded by ERR1203957.contigs.RAST.CDS.2356.